Organism: Sus scrofa

Inferred computationally, by protein orthology, from the curated human pathway; names of forms and residue numbers follow that pathway's proteins.

Steps, following the curated links (steps without a link are placed after those that make their inputs):

1. CREB3L3 translocates from the endoplasmic reticulum membrane to the Golgi membrane
CREB3L3(1-461) [endoplasmic reticulum membrane] → CREB3L3(1-461) [Golgi membrane]
References, PMID: 16236796, 16469704, 17875199, 19883396
Next: step 2

2. MBTPS1 (S1P) cleaves CREB3L3
CREB3L3(1-461) → CREB3L3(1-364) + CREB3L3(365-461)
Compartment: Golgi membrane
Catalyst: MBTPS1, serine-type endopeptidase activity (EC 3.4.21.-)
References, PMID: 16469704, 17875199, 19883396
Next: step 3

3. MBTPS2 (S2P) cleaves CREB3L3
CREB3L3(1-364) [Golgi membrane] → CREB3L3(1-323) [cytosol] + CREB3L3(324-364) [Golgi membrane]
Catalyst: MBTPS2 [Golgi membrane], metalloendopeptidase activity (EC 3.4.24.-)
References, PMID: 16469704, 17875199
Next: step 4

4. CREB3L3 translocates from the cytosol to the nucleus
CREB3L3(1-323) [cytosol] → CREB3L3(1-323) [nucleoplasm]
References, PMID: 11353085, 17875199, 19883396

5. MBTPS1 (S1P) cleaves CREB3
CREB3 → CREB3(292-371) + CREB3(1-291)
Compartment: Golgi membrane
Catalyst: MBTPS1, serine-type endopeptidase activity (EC 3.4.21.-)
References, PMID: 16236796, 12138176, 16940180, 20546900

6. CREBRF binds CREB3
CREB3(1-256) + CREBRF → CREB3:CREBRF
Compartment: nucleoplasm
Where:
  CREB3:CREBRF = complex of CREB3(1-256), CREBRF
References, PMID: 18391022

Members (5): CREB3, CREB3L3, CREBRF, MBTPS1, MBTPS2

These steps make up the pathway: CREB3 factors activate genes
Reactome R-SSC-8874211

Part of: Unfolded Protein Response (UPR)

References, PMID: 21438114, 25821458, 21711675, 21454302